Tetrahydrofolate interconversion in Sphingomonas suaedae

Class: One-carbon metabolism. Proteins placed by automatic annotation (unreviewed entries).

Member: glycine hydroxymethyltransferase (EC 2.1.2.1); D-alanine 2-hydroxymethyltransferase (EC 2.1.2.7). Genes: glyA (FPZ54_15340, A0A518RII1)
  (6R)-5,10-methylene-5,6,7,8-tetrahydrofolate + glycine + H2O = (6S)-5,6,7,8-tetrahydrofolate + L-serine [RHEA:15481]
  (6R)-5,10-methylene-5,6,7,8-tetrahydrofolate + D-alanine + H2O = 2-methylserine + (6S)-5,6,7,8-tetrahydrofolate [RHEA:10064]
Member: methylenetetrahydrofolate reductase (NADH) (EC 1.5.1.54); methylenetetrahydrofolate reductase [NAD(P)H] (EC 1.5.1.20). Genes: metF (FPZ54_08370, A0A518REZ4), FPZ54_17720 (A0A518RJP3)
  (6S)-5-methyl-5,6,7,8-tetrahydrofolate + NAD(+) = (6R)-5,10-methylene-5,6,7,8-tetrahydrofolate + NADH + H(+) [RHEA:19821]
Member: methenyltetrahydrofolate cyclohydrolase (EC 3.5.4.9); methylenetetrahydrofolate dehydrogenase (NADP(+)) (EC 1.5.1.5). Genes: folD (FPZ54_17590, A0A518RJN2)
  (6R)-5,10-methenyltetrahydrofolate + H2O = (6R)-10-formyltetrahydrofolate + H(+) [RHEA:23700]
  (6R)-5,10-methylene-5,6,7,8-tetrahydrofolate + NADP(+) = (6R)-5,10-methenyltetrahydrofolate + NADPH [RHEA:22812]
